RNA biosynthesis > transcriptional regulation > transcription factor (bHLH)
Oryza sativa ssp. indica, MapMan bin assignment (PLAZA 5.0)

Identifier: 15.5.30
Parent bin: RNA biosynthesis > transcriptional regulation

Genes assigned to this bin (152):
OsR498G0100020700.01, OsR498G0100028700.01, OsR498G0100036600.01, OsR498G0100210300.01, OsR498G0100335900.01, OsR498G0100336900.01, OsR498G0100339300.01, OsR498G0100424900.01, OsR498G0100495800.01, OsR498G0100526000.01, OsR498G0100694000.01, OsR498G0100722600.01, OsR498G0101357600.01, OsR498G0101382500.01, OsR498G0101387300.01, OsR498G0101393500.01, OsR498G0101580000.01, OsR498G0101589400.01, OsR498G0101853300.01, OsR498G0101859800.01, OsR498G0102078100.01, OsR498G0102111800.01, OsR498G0102266700.01, OsR498G0102525300.01, OsR498G0102568600.01,
OsR498G0102627800.01, OsR498G0102710200.01, OsR498G0202850600.01, OsR498G0202863200.01, OsR498G0203086300.01, OsR498G0203235400.01, OsR498G0203275800.01, OsR498G0203406200.01, OsR498G0203548000.01, OsR498G0203625700.01, OsR498G0204078100.01, OsR498G0204131200.01, OsR498G0204495600.01, OsR498G0204574100.01, OsR498G0204616600.01, OsR498G0204634900.01, OsR498G0204689200.01, OsR498G0204774000.01, OsR498G0204811000.01, OsR498G0204917900.01, OsR498G0305142500.01, OsR498G0305187800.01, OsR498G0305303400.01, OsR498G0305305500.01, OsR498G0305360300.01,
OsR498G0305424600.01, OsR498G0305503000.01, OsR498G0305615300.01, OsR498G0305690000.01, OsR498G0305805500.01, OsR498G0306048500.01, OsR498G0306087800.01, OsR498G0306481700.01, OsR498G0306568000.01, OsR498G0306633100.01, OsR498G0306767000.01, OsR498G0306969900.01, OsR498G0306980400.01, OsR498G0307020100.01, OsR498G0307082900.01, OsR498G0307097300.01, OsR498G0307212100.01, OsR498G0307227200.01, OsR498G0307255700.01, OsR498G0407987600.01, OsR498G0407993000.01, OsR498G0408230800.01, OsR498G0408399500.01, OsR498G0408583700.01, OsR498G0408583900.01,
OsR498G0408806900.01, OsR498G0408820400.01, OsR498G0409060800.01, OsR498G0409061000.01, OsR498G0409062200.01, OsR498G0409083600.01, OsR498G0409190300.01, OsR498G0409217400.01, OsR498G0409288900.01, OsR498G0409332100.01, OsR498G0409357800.01, OsR498G0509702300.01, OsR498G0509801500.01, OsR498G0509955700.01, OsR498G0510073600.01, OsR498G0510547400.01, OsR498G0510976100.01, OsR498G0511268300.01, OsR498G0511425600.01, OsR498G0511461300.01, OsR498G0611677500.01, OsR498G0611916500.01, OsR498G0612093100.01, OsR498G0612323800.01, OsR498G0612650500.01,
OsR498G0612803900.01, OsR498G0612935400.01, OsR498G0612935600.01, OsR498G0613080000.01, OsR498G0613327500.01, OsR498G0713498100.01, OsR498G0713634900.01, OsR498G0713680600.01, OsR498G0714273300.01, OsR498G0714521600.01, OsR498G0714536700.01, OsR498G0714668600.01, OsR498G0714798000.01, OsR498G0714996600.01, OsR498G0815046800.01, OsR498G0815139000.01, OsR498G0815312000.01, OsR498G0815571100.01, OsR498G0816145600.01, OsR498G0816286800.01, OsR498G0816308300.01, OsR498G0816333400.01, OsR498G0816351900.01, OsR498G0816359300.01, OsR498G0816428500.01,
OsR498G0816537200.01, OsR498G0917299200.01, OsR498G0917434200.01, OsR498G0917602900.01, OsR498G0917635100.01, OsR498G0917653900.01, OsR498G0917677100.01, OsR498G0917721500.01, OsR498G0917757000.01, OsR498G0917783800.01, OsR498G0917808800.01, OsR498G1018011100.01, OsR498G1018581100.01, OsR498G1018669400.01, OsR498G1018672900.01, OsR498G1019128000.01, OsR498G1019243900.01, OsR498G1119735000.01, OsR498G1120027100.01, OsR498G1120244700.01, OsR498G1120471000.01, OsR498G1120477300.01, OsR498G1222000400.01, OsR498G1222038100.01, OsR498G1222040300.01,
OsR498G1222083900.01, OsR498G1222160500.01
